# RNA processing > RNA modification > thiolation > CTU1-URM1 pathway > CTU1-CTU2 tRNA thiouridylase complex

Organism: Spirodela polyrhiza
Source: MapMan bin assignment (PLAZA 5.0)

RNA processing > RNA modification > thiolation > CTU1-URM1 pathway > CTU1-CTU2 tRNA thiouridylase complex > component CTU1 (1):
- Spipo1G0074300

RNA processing > RNA modification > thiolation > CTU1-URM1 pathway > CTU1-CTU2 tRNA thiouridylase complex > component CTU2 (1):
Spipo24G0006500

Identifier: 16.5.5.1.4
Parent bin: RNA processing > RNA modification > thiolation > CTU1-URM1 pathway
Child terms with annotated genes: RNA processing > RNA modification > thiolation > CTU1-URM1 pathway > CTU1-CTU2 tRNA thiouridylase complex > component CTU1 (1); RNA processing > RNA modification > thiolation > CTU1-URM1 pathway > CTU1-CTU2 tRNA thiouridylase complex > component CTU2 (1)
